Pathway: Nitrogen metabolism - Floricoccus penangensis
KEGG pathway fpen00910
Organism: Floricoccus penangensis (Prokaryotes > Bacteria > Bacilli > Floricoccus)
Derived from the reference map by orthology, which does not show that the pathway is active here.
Only part of this genome's gene assignments is listed here.
Class: Metabolism > Energy metabolism

The biological process of the nitrogen cycle is a complex interplay among different microorganisms catalyzing different reactions, where nitrogen is found in various oxidation states ranging from +5 in nitrate to -3 in ammonia. The core nitrogen cycle involves four reduction pathways and two oxidation pathways. Nitrogen fixation is the process of reducing atmospheric molecular nitrogen to ammonia, a biologically useful reduced form incorporated into amino acids and other vital compounds. The ability of fixing atmospheric nitrogen by the nitrogenase enzyme complex is present in restricted prokaryotes (diazotrophs). The other reduction pathways are assimilatory nitrate reduction and dissimilatory nitrate reduction both for conversion to ammonia, and denitrification. Denitrification is a respiration in which nitrate or nitrite is reduced as a terminal electron acceptor under low oxygen or anoxic conditions, producing gaseous nitrogen compounds (N2, NO and N2O) to the atmosphere. The two oxidation pathways are nitrification and anaerobic ammonium oxidation (anammox). Nitrification is the oxidation of ammonia (NH3) with oxygen into nitrite followed by the oxidation of nitrite into nitrate. The first step is performed by ammonia-oxidizing microorganisms (e.g., Nitrosomonas and Nitrosococcus) and the second step by nitrite-oxidizing microorganisms (e.g., Nitrobacter). Anammox is a biochemical process of oxidizing ammonium (NH4+) into dinitrogen gas (N2) using nitrite as an electron acceptor. It occurs in the anammoxosome, a membrane bound compartment inside the cytoplasm, of anammox bacteria (e.g., Planctomycetes).

Reactions:
Ammonia => L-Glutamine. ATP + L-Glutamate + Ammonia <=> ADP + Orthophosphate + L-Glutamine (R00253, EC 6.3.1.2). Catalysed by glutamine synthetase: glnA (KIW23_01650).
L-Glutamate <=> Ammonia. L-Glutamate + NADP+ + H2O <=> 2-Oxoglutarate + Ammonia + NADPH + H+ (R00248, EC 1.4.1.13, 1.4.1.4). Catalysed by glutamate dehydrogenase (NADP+): gdhA (KIW23_04545); glutamate synthase (NADPH) large chain: gltB (KIW23_01655).
L-Glutamine => L-Glutamate. 2 L-Glutamate + NADP+ <=> L-Glutamine + 2-Oxoglutarate + NADPH + H+ (R00114, EC 1.4.1.13). Catalysed by glutamate synthase (NADPH) large chain: gltB.
CO2 => HCO3-. HCO3- + H+ <=> CO2 + H2O (R10092, EC 4.2.1.1). Catalysed by carbonic anhydrase: KIW23_02910.
